Rbbp8
Organism: Mus musculus (translated from human by orthology)
Evidence: text mining, prediction, high-throughput screens or automatic expansion of pathway diagrams; not curated as such by hand
Identifier: Q80YR6
Protein name: DNA endonuclease RBBP8

Text-mined or predicted regulation:
- Plk3 acts on Rbbp8 [REACH, RLIMS-P, Sparser; PMID 25267294, 25956864, 28132842]
- Prkdc (DNA-dependent protein kinase catalytic subunit) acts on Rbbp8 [NetworKIN; PMID 17570479]
- Nrg1 induces transcription of Rbbp8 [ExTRI; PMID 15189998]
- Zbtb17 (Zinc finger and BTB domain-containing protein 17) induces transcription of Rbbp8 [ExTRI; PMID 17164289]
- Transcription factors without a cited paper, each regulates transcription of Rbbp8: Cebpa, Ctcf, E2f4, Egr1, Esr1, Ets1, Foxa1, Gata2, Stat1, Tfap2c, Vdr [PAZAR, DoRothEA confidence D]; E2f1 [ENCODE-proximal]; Myc [RegNetwork, TRED, DoRothEA confidence D]; Nanog, Prdm1 [ReMap, DoRothEA confidence D]; Spi1 [HOCOMOCO, JASPAR, PAZAR, DoRothEA confidence C]
- Phosphorylation at Ser4 by Plk3 [RLIMS-P; PMID 25267294]
- Phosphorylation at Ser276 by Cdk2 [REACH, Sparser; PMID 24982848]
- Phosphorylation at Ser326 by Plk3 [REACH, RLIMS-P, Sparser; PMID 25267294, 25956864, 28132842]; Atm [REACH; PMID 23200932]
- Phosphorylation at Thr843 by Plk3 [REACH, RLIMS-P, Sparser; PMID 25267294, 25956864]